Pathway: Nucleotide excision repair - Oryctolagus cuniculus (rabbit)
KEGG pathway ocu03420
Organism: Oryctolagus cuniculus (rabbit) (Eukaryotes > Animals > Mammals > Lagomorpha)
The steps and any description are KEGG's general ones. This genome's genes are matched to them by orthology.
Class: Genetic Information Processing > Replication and repair

Nucleotide excision repair (NER) is a mechanism to recognize and repair bulky DNA damage caused by compounds, environmental carcinogens, and exposure to UV-light. In humans hereditary defects in the NER pathway are linked to at least three diseases: xeroderma pigmentosum (XP), Cockayne syndrome (CS), and trichothiodystrophy (TTD). The repair of damaged DNA involves at least 30 polypeptides within two different sub-pathways of NER known as transcription-coupled repair (TCR-NER) and global genome repair (GGR-NER). TCR refers to the expedited repair of lesions located in the actively transcribed strand of genes by RNA polymerase II (RNAP II). In GGR-NER the first step of damage recognition involves XPC-hHR23B complex together with XPE complex (in prokaryotes, uvrAB complex). The following steps of GGR-NER and TCR-NER are similar.

[Genes]
* RBX1 (103352470): ring-box 1 [K03868; EC 2.3.2.32]
* CUL4A (100354247): cullin 4A [K10609]
* CUL4B (100351102): cullin 4B [K10609]
* DDB1 (100354475): damage specific DNA binding protein 1 [K10610]
* DDB2 (100352386): damage specific DNA binding protein 2 [K10140]
* XPC (100346279): XPC complex subunit, DNA damage recognition and repair factor [K10838]
* RAD23B (100353489): RAD23 homolog B, nucleotide excision repair protein [K10839]
* 108178685: UV excision repair protein RAD23 homolog B-like [K10839]
* CETN2 (100350600): centrin 2 [K10840]
* ERCC8 (100352258): ERCC excision repair 8, CSA ubiquitin ligase complex subunit [K10570]
* ERCC6 (100345784): ERCC excision repair 6, chromatin remodeling factor [K10841]
* CDK7 (100358882): cyclin dependent kinase 7 [K02202; EC 2.7.11.22, 2.7.11.23]
* MNAT1 (100349698): MNAT1, CDK activating kinase assembly factor [K10842]
* CCNH (100358948): cyclin H [K06634]
* ERCC3 (100348395): ERCC excision repair 3, TFIIH core complex helicase subunit [K10843; EC 5.6.2.4]
* ERCC2 (100347957): ERCC excision repair 2, TFIIH core complex helicase subunit [K10844; EC 5.6.2.3]
* GTF2H5 (103349943): general transcription factor IIH subunit 5 [K10845]
* GTF2H1 (100342919): general transcription factor IIH subunit 1 [K03141]
* GTF2H2C (100338745): general transcription factor IIH subunit 2 [K03142]
* GTF2H3 (100347110): general transcription factor IIH subunit 3 [K03143]
* ERCC5 (108175387): ERCC excision repair 5, endonuclease [K10846]
* XPA (108178030): XPA, DNA damage recognition and repair factor [K10847]
* RPA1 (100341460): replication protein A1 [K07466]
* RPA2 (100347550): replication protein A2 [K10739]
* RPA3 (100358262): replication protein A3 [K10740]
* RPA4 (103351965): replication protein A4 [K10741]
* ERCC4 (100350642): ERCC excision repair 4, endonuclease catalytic subunit [K10848; EC 3.1.-.-]
* ERCC1 (100348713): ERCC excision repair 1, endonuclease non-catalytic subunit [K10849]
* POLD2 (100358263): DNA polymerase delta 2, accessory subunit [K02328]
* POLD3 (100357626): DNA polymerase delta 3, accessory subunit [K03504]
* POLD4 (100356010): DNA polymerase delta 4, accessory subunit [K03505]
* POLE (100338950): DNA polymerase epsilon, catalytic subunit [K02324; EC 2.7.7.7]
* POLE2 (100345613): DNA polymerase epsilon 2, accessory subunit [K02325; EC 2.7.7.7]
* POLE3 (100355895): DNA polymerase epsilon 3, accessory subunit [K02326; EC 2.7.7.7]
* POLE4 (100358589): DNA polymerase epsilon 4, accessory subunit [K03506; EC 2.7.7.7]
* PCNA (100339381): proliferating cell nuclear antigen [K04802]
* RFC1 (100352565): replication factor [K10754]
